Target: Ankle2
Organism: Rattus norvegicus (translated from human by orthology)
Identifier: A0A8I6ANV5

Regulation collected from pathway and interaction resources:
1. A6J4J4 acts on Ankle2 [SPIKE; PMID 17525332]
2. Signalling regulators without a cited paper, each acts on Ankle2: Cdk2 [HPRD, PhosphoSite, iPTMnet, phosphoELM]